One subsystem of EMBL GEMs Wenxinia saemankumensis DSM 100565, a genome-scale metabolic model of Wenxinia saemankumensis DSM 100565: 113 reactions and 61 genes.
The model file names no subsystems; reactions are grouped by the subsystem or pathway that their identifiers have in BiGG, VMH, KEGG or MetaCyc, so a group may be only a fragment of its pathway.

reaction | equation | compartment | EC | gene rule | PMID
2-Acyl-sn-glycero-3-phosphatidate (n-C18:1) transporter via facilitated diffusion (periplasm) | 2-octadec-11-enoyl-sn-glycerol 3-phosphate [periplasm] → 2-octadec-11-enoyl-sn-glycerol 3-phosphate [cytosol] | several | - | - | -
2-Acyl-sn-glycero-3-phosphoethanolamine (n-C12:0) transporter via facilitated diffusion (periplasm) | 2-Acyl-sn-glycero-3-phosphoethanolamine (n-C12:0) [periplasm] → 2-Acyl-sn-glycero-3-phosphoethanolamine (n-C12:0) [cytosol] | several | - | - | -
2-Acyl-sn-glycero-3-phosphoethanolamine (n-C14:0) transporter via facilitated diffusion (periplasm) | 2-Acyl-sn-glycero-3-phosphoethanolamine (n-C14:0) [periplasm] → 2-Acyl-sn-glycero-3-phosphoethanolamine (n-C14:0) [cytosol] | several | - | - | -
2-Acyl-sn-glycero-3-phosphoethanolamine (n-C14:1) transporter via facilitated diffusion (periplasm) | 2-Acyl-sn-glycero-3-phosphoethanolamine (n-C14:1) [periplasm] → 2-Acyl-sn-glycero-3-phosphoethanolamine (n-C14:1) [cytosol] | several | - | - | -
2-Acyl-sn-glycero-3-phosphoethanolamine (n-C16:0) transporter via facilitated diffusion (periplasm) | 2-Acyl-sn-glycero-3-phosphoethanolamine (n-C16:0) [periplasm] → 2-Acyl-sn-glycero-3-phosphoethanolamine (n-C16:0) [cytosol] | several | - | - | -
2-Acyl-sn-glycero-3-phosphoethanolamine (n-C16:1) transporter via facilitated diffusion (periplasm) | 2-Acyl-sn-glycero-3-phosphoethanolamine (n-C16:1) [periplasm] → 2-Acyl-sn-glycero-3-phosphoethanolamine (n-C16:1) [cytosol] | several | - | - | -
2-Acyl-sn-glycero-3-phosphoethanolamine (n-C18:1) transporter via facilitated diffusion (periplasm) | 2-Acyl-sn-glycero-3-phosphoethanolamine (n-C18:1) [periplasm] → 2-Acyl-sn-glycero-3-phosphoethanolamine (n-C18:1) [cytosol] | several | - | - | -
4 hydroxyphenylacetate transport in via proton symport periplasm | H+ [periplasm] + 4-Hydroxyphenylacetate [periplasm] → H+ [cytosol] + 4-Hydroxyphenylacetate [cytosol] | several | - | WP_073326496.1 | -
Cisaconitate transport periplasm | Cis-Aconitate [periplasm] → Cis-Aconitate [cytosol] | several | - | - | -
Acetate reversible transport via proton symport (periplasm) | Acetate [periplasm] + H+ [periplasm] ⇌ Acetate [cytosol] + H+ [cytosol] | several | - | - | -
Adenosine transport in via proton symport (periplasm) | Adenosine [periplasm] + H+ [periplasm] ⇌ Adenosine [cytosol] + H+ [cytosol] | several | - | - | -
D-alanyl-D-alanine (DalaDala) transport via ABC system (periplasm) | ATP [cytosol] + H2O [cytosol] + D-Alanyl-D-alanine [periplasm] → ADP [cytosol] + D-Alanyl-D-alanine [cytosol] + H+ [cytosol] + Phosphate [cytosol] | several | - | (WP_073325720.1 and WP_073326462.1 and WP_073326464.1 and WP_073334289.1 and WP_083601366.1) or (WP_073325720.1 and WP_073326462.1 and WP_073330696.1 and WP_073334289.1 and WP_083601366.1) or (WP_073327340.1 and WP_073327343.1 and WP_073327351.1 and WP_073327354.1 and WP_073327360.1) | -
L-aspartate transport via ABC system (periplasm) | ATP [cytosol] + H2O [cytosol] + L-Aspartate [periplasm] → ADP [cytosol] + L-Aspartate [cytosol] + H+ [cytosol] + Phosphate [cytosol] | several | 3.6.3.21 | WP_073326792.1 and WP_073326793.1 and WP_073326794.1 and WP_073326795.1 | -
Butanesulfonate transport via ABC system (periplasm) | ATP [cytosol] + H2O [cytosol] + Butanesulfonate [periplasm] → ADP [cytosol] + Butanesulfonate [cytosol] + H+ [cytosol] + Phosphate [cytosol] | several | - | - | -
Butyrate transport via proton symport, reversible (periplasm) | Butyrate (n-C4:0) [periplasm] + H+ [periplasm] ⇌ Butyrate (n-C4:0) [cytosol] + H+ [cytosol] | several | - | - | -
Catechol transport via diffusion   periplasm | Catechol [periplasm] ⇌ Catechol [cytosol] | several | - | - | -
L-Cysteinylglycine (Cys-Gly) transport via ABC system (periplasm) | ATP [cytosol] + H2O [cytosol] + Cys-Gly [periplasm] → ADP [cytosol] + Cys-Gly [cytosol] + H+ [cytosol] + Phosphate [cytosol] | several | - | WP_073327340.1 and WP_073327343.1 and WP_073327351.1 and WP_073327354.1 and WP_073327360.1 | -
Choline transport via ABC system (periplasm) | ATP [cytosol] + H2O [cytosol] + Choline [periplasm] → ADP [cytosol] + Choline [cytosol] + H+ [cytosol] + Phosphate [cytosol] | several | - | WP_073327375.1 and WP_073327380.1 and WP_073327794.1 and WP_083601242.1 | -
CO2 transporter via diffusion (periplasm) | CO2 [periplasm] ⇌ CO2 [cytosol] | several | - | none (spontaneous) | -
L-cysteine export via facilitated transport | L-Cysteine [cytosol] → L-Cysteine [periplasm] | several | - | WP_073330748.1 | -
Cytidine transport in via proton symport (periplasm) | Cytidine [periplasm] + H+ [periplasm] ⇌ Cytidine [cytosol] + H+ [cytosol] | several | - | - | -
D-alanine transport in via proton symport (periplasm) | D-Alanine [periplasm] + H+ [periplasm] → D-Alanine [cytosol] + H+ [cytosol] | several | - | - | -
D-arabinose transport via proton antiport (periplasm) | H+ [periplasm] + D Arabinose [cytosol] → H+ [cytosol] + D Arabinose [periplasm] | several | - | WP_073334181.1 | -
D-lactate transport via proton symport (periplasm) | H+ [periplasm] + D-Lactate [periplasm] ⇌ H+ [cytosol] + D-Lactate [cytosol] | several | - | WP_083601378.1 | -
1-deoxy-d-xyluose transport | H+ [periplasm] + 1-deoxy-D-xylulose [periplasm] → 1-deoxy-D-xylulose [cytosol] + H+ [cytosol] | several | - | - | -
Ethanesulfonate transport via ABC system (periplasm) | ATP [cytosol] + H2O [cytosol] + Ethanesulfonate [periplasm] → ADP [cytosol] + Ethanesulfonate [cytosol] + H+ [cytosol] + Phosphate [cytosol] | several | - | - | -
Ethanol reversible transport via diffusion (periplasm) | Ethanol [periplasm] ⇌ Ethanol [cytosol] | several | - | none (spontaneous) | -
Iron (II) transport via ABC system (GTP) (periplasm) | GTP [cytosol] + H2O [cytosol] + Fe2+ [periplasm] → Fe2+ [cytosol] + GDP [cytosol] + H+ [cytosol] + Phosphate [cytosol] | several | - | WP_073325841.1 | -
Iron (III) transport via ABC system (GTP) (periplasm) | GTP [cytosol] + H2O [cytosol] + Fe3+ [periplasm] → Fe3+ [cytosol] + GDP [cytosol] + H+ [cytosol] + Phosphate [cytosol] | several | - | WP_073325841.1 | -
Enterochelin transport2 via ABC system periplasm | ATP [cytosol] + Enterochelin [cytosol] + H2O [cytosol] → ADP [cytosol] + H+ [cytosol] + Phosphate [cytosol] + Enterochelin [periplasm] | several | - | WP_073325703.1 | -
Enterochelin transport (secretion) | Enterochelin [cytosol] + H+ [periplasm] → H+ [cytosol] + Enterochelin [periplasm] | several | - | WP_073329394.1 | -
Ferulate transport via diffusion   periplasm | Ferulate [periplasm] ⇌ Ferulate [cytosol] | several | - | - | -
Formamide transport | Formamide [cytosol] ⇌ Formamide [periplasm] | several | - | - | -
D-fructuronate transport via proton symport, reversible (periplasm) | D-Fructuronate [periplasm] + H+ [periplasm] ⇌ D-Fructuronate [cytosol] + H+ [cytosol] | several | - | - | -
Sn-glycerol-3-phosphocholine transport via ABC system (periplasm) | ATP [cytosol] + H2O [cytosol] + Sn-Glycero-3-phosphocholine [periplasm] → ADP [cytosol] + Sn-Glycero-3-phosphocholine [cytosol] + H+ [cytosol] + Phosphate [cytosol] | several | - | (WP_073327092.1 and WP_073334081.1 and WP_073334084.1 and WP_073334086.1) or (WP_073334081.1 and WP_073334084.1 and WP_073334086.1 and WP_073334089.1) | -
Sn-glycerol-3-phosphoethanolamine transport via ABC system (periplasm) | ATP [cytosol] + H2O [cytosol] + Sn-Glycero-3-phosphoethanolamine [periplasm] → ADP [cytosol] + Sn-Glycero-3-phosphoethanolamine [cytosol] + H+ [cytosol] + Phosphate [cytosol] | several | - | (WP_073327092.1 and WP_073334081.1 and WP_073334084.1 and WP_073334086.1) or (WP_073334081.1 and WP_073334084.1 and WP_073334086.1 and WP_073334089.1) | -
Sn-glycerol-3-phosphoglycerol transport via ABC system (periplasm) | ATP [cytosol] + H2O [cytosol] + Glycerophosphoglycerol [periplasm] → ADP [cytosol] + Glycerophosphoglycerol [cytosol] + H+ [cytosol] + Phosphate [cytosol] | several | - | (WP_073327092.1 and WP_073334081.1 and WP_073334084.1 and WP_073334086.1) or (WP_073334081.1 and WP_073334084.1 and WP_073334086.1 and WP_073334089.1) | -
D-galacturonate transport via proton symport, reversible (periplasm) | D-Galacturonate [periplasm] + H+ [periplasm] ⇌ D-Galacturonate [cytosol] + H+ [cytosol] | several | - | WP_073332189.1 | -
D-glucose transport via ABC system (periplasm) | ATP [cytosol] + H2O [cytosol] + D-Glucose [periplasm] → ADP [cytosol] + D-Glucose [cytosol] + H+ [cytosol] + Phosphate [cytosol] | several | 3.6.3.17 | WP_073331675.1 and WP_073331678.1 and WP_073331947.1 and WP_073334152.1 | -
D-gluconate transport via proton symport, reversible (periplasm) | D-Gluconate [periplasm] + H+ [periplasm] ⇌ D-Gluconate [cytosol] + H+ [cytosol] | several | - | - | -
D-glucuronate transport via proton symport, reversible (periplasm) | D-Glucuronate [periplasm] + H+ [periplasm] ⇌ D-Glucuronate [cytosol] + H+ [cytosol] | several | - | WP_073332189.1 | -
L-glutamate transport via ABC system (periplasm) | ATP [cytosol] + H2O [cytosol] + L-Glutamate [periplasm] → ADP [cytosol] + L-Glutamate [cytosol] + H+ [cytosol] + Phosphate [cytosol] | several | 3.6.3.21 | WP_073326792.1 and WP_073326793.1 and WP_073326794.1 and WP_073326795.1 | -
Glycine betaine transport via ABC system (periplasm) | ATP [cytosol] + H2O [cytosol] + Glycine betaine [periplasm] → ADP [cytosol] + Glycine betaine [cytosol] + H+ [cytosol] + Phosphate [cytosol] | several | - | (WP_073327375.1 and WP_073327794.1) or (WP_073326291.1 and WP_073326292.1 and WP_073326529.1) or (WP_073327375.1 and WP_073327380.1 and WP_073327794.1 and WP_083601242.1) | -
Sn-Glycerol 2-phosphate transport via ABC system (periplasm) | ATP [cytosol] + H2O [cytosol] + Glycerol 2-phosphate [periplasm] → ADP [cytosol] + Glycerol 2-phosphate [cytosol] + H+ [cytosol] + Phosphate [cytosol] | several | - | (WP_073327092.1 and WP_073334081.1 and WP_073334084.1 and WP_073334086.1) or (WP_073334081.1 and WP_073334084.1 and WP_073334086.1 and WP_073334089.1) | -
Sn-Glycerol 3-phosphate transport via ABC system (periplasm) | ATP [cytosol] + H2O [cytosol] + Glycerol 3-phosphate [periplasm] → ADP [cytosol] + Glycerol 3-phosphate [cytosol] + H+ [cytosol] + Phosphate [cytosol] | several | 3.6.3.20 | (WP_073327092.1 and WP_073334081.1 and WP_073334084.1 and WP_073334086.1) or (WP_073334081.1 and WP_073334084.1 and WP_073334086.1 and WP_073334089.1) | -
Glycolate transport via proton symport, reversible (periplasm) | Glycolate [periplasm] + H+ [periplasm] ⇌ Glycolate [cytosol] + H+ [cytosol] | several | - | WP_083601378.1 | -
Glycerol transport via channel (periplasm) | Glycerol [cytosol] ⇌ Glycerol [periplasm] | several | - | none (spontaneous) | -
Guanosine transport in via proton symport (periplasm) | Guanosine [periplasm] + H+ [periplasm] → Guanosine [cytosol] + H+ [cytosol] | several | - | - | -
Reduced glutathione via ABC system (periplasm) | ATP [cytosol] + H2O [cytosol] + Reduced glutathione [periplasm] → ADP [cytosol] + Reduced glutathione [cytosol] + H+ [cytosol] + Phosphate [cytosol] | several | - | WP_073326448.1 and WP_073326558.1 and WP_073330690.1 and WP_073333025.1 | -
Guanine transport via diffusion (periplasm) | Guanine [periplasm] ⇌ Guanine [cytosol] | several | - | - | -
H2O transport via diffusion (periplasm) | H2O [periplasm] ⇌ H2O [cytosol] | several | - | WP_073327847.1 (can also be spontaneous) | -
Hydrogen transport diffusion (periplasm) | H2 [periplasm] ⇌ H2 [cytosol] | several | - | none (spontaneous) | -
L-isoleucine transport via ABC system (periplasm) | ATP [cytosol] + H2O [cytosol] + L-Isoleucine [periplasm] → ADP [cytosol] + H+ [cytosol] + L-Isoleucine [cytosol] + Phosphate [cytosol] | several | - | WP_073326792.1 and WP_073326793.1 and WP_073326794.1 and WP_073326795.1 | -
Isethionate transport via ABC system (periplasm) | ATP [cytosol] + H2O [cytosol] + Isethionic acid [periplasm] → ADP [cytosol] + H+ [cytosol] + Isethionic acid [cytosol] + Phosphate [cytosol] | several | - | - | -
KDO(2)-lipid IV A transport via ABC system (periplasm) | ATP [cytosol] + H2O [cytosol] + KDO(2)-lipid IV(A) [cytosol] → ADP [cytosol] + H+ [cytosol] + Phosphate [cytosol] + KDO(2)-lipid IV(A) [periplasm] | several | - | WP_073327270.1 | -
L-leucine transport via ABC system (periplasm) | ATP [cytosol] + H2O [cytosol] + L-Leucine [periplasm] → ADP [cytosol] + H+ [cytosol] + L-Leucine [cytosol] + Phosphate [cytosol] | several | - | (WP_073326792.1 and WP_073326793.1 and WP_073326794.1 and WP_073326795.1) or (WP_073325811.1 and WP_073325813.1 and WP_073325815.1 and WP_073325819.1 and WP_083600982.1) | -
L-lysine transport out via proton antiport (cytoplasm to periplasm) | L-Lysine [cytosol] + H+ [periplasm] → H+ [cytosol] + L-Lysine [periplasm] | several | - | WP_073326295.1 or WP_073329425.1 | -
Methanol reversible transport via diffusion (periplasm) | Methanol [periplasm] ⇌ Methanol [cytosol] | several | - | none (spontaneous) | -
Nitrate transport in via proton symport (periplasm) | H+ [periplasm] + Nitrate [periplasm] → H+ [cytosol] + Nitrate [cytosol] | several | - | WP_073333978.1 | -
Oxalate:Formate antiporter (periplasm) | Formate [cytosol] + Oxalate [periplasm] ⇌ Oxalate [cytosol] + Formate [periplasm] | several | - | - | -
Phosphatidate transport via ABC system (n-C12:0, periplasm) | ATP [cytosol] + H2O [cytosol] + 1,2-didodecanoyl-sn-glycerol 3-phosphate [cytosol] → ADP [cytosol] + H+ [cytosol] + Phosphate [cytosol] + 1,2-didodecanoyl-sn-glycerol 3-phosphate [periplasm] | several | - | WP_073327270.1 | -
Phosphatidate transport via ABC system (n-C14:0, periplasm) | ATP [cytosol] + H2O [cytosol] + 1,2-ditetradecanoyl-sn-glycerol 3-phosphate [cytosol] → ADP [cytosol] + H+ [cytosol] + Phosphate [cytosol] + 1,2-ditetradecanoyl-sn-glycerol 3-phosphate [periplasm] | several | - | WP_073327270.1 | -
Phosphatidate transport via ABC system (n-C14:1, periplasm) | ATP [cytosol] + H2O [cytosol] + 1,2-ditetradec-7-enoyl-sn-glycerol 3-phosphate [cytosol] → ADP [cytosol] + H+ [cytosol] + Phosphate [cytosol] + 1,2-ditetradec-7-enoyl-sn-glycerol 3-phosphate [periplasm] | several | - | WP_073327270.1 | -
Phosphatidate transport via ABC system (n-C16:0, periplasm) | ATP [cytosol] + H2O [cytosol] + 1,2-dihexadecanoyl-sn-glycerol 3-phosphate [cytosol] → ADP [cytosol] + H+ [cytosol] + Phosphate [cytosol] + 1,2-dihexadecanoyl-sn-glycerol 3-phosphate [periplasm] | several | - | WP_073327270.1 | -
Phosphatidate transport via ABC system (n-C16:1, periplasm) | ATP [cytosol] + H2O [cytosol] + 1,2-dihexadec-9-enoyl-sn-glycerol 3-phosphate [cytosol] → ADP [cytosol] + H+ [cytosol] + Phosphate [cytosol] + 1,2-dihexadec-9-enoyl-sn-glycerol 3-phosphate [periplasm] | several | - | WP_073327270.1 | -
Phosphatidate transport via ABC system (n-C18:0, periplasm) | ATP [cytosol] + H2O [cytosol] + 1,2-dioctadecanoyl-sn-glycerol 3-phosphate [cytosol] → ADP [cytosol] + H+ [cytosol] + Phosphate [cytosol] + 1,2-dioctadecanoyl-sn-glycerol 3-phosphate [periplasm] | several | - | WP_073327270.1 | -
Phosphatidate transport via ABC system (n-C18:1, periplasm) | ATP [cytosol] + H2O [cytosol] + 1,2-dioctadec-11-enoyl-sn-glycerol 3-phosphate [cytosol] → ADP [cytosol] + H+ [cytosol] + Phosphate [cytosol] + 1,2-dioctadec-11-enoyl-sn-glycerol 3-phosphate [periplasm] | several | - | WP_073327270.1 | -
Phenylacetaldehyde reversible transport via proton symport (periplasm) | H+ [periplasm] + Phenylacetaldehyde [periplasm] ⇌ H+ [cytosol] + Phenylacetaldehyde [cytosol] | several | - | - | -
Phenylacetic acid transport via sodium symport MSF | Sodium [periplasm] + Phenylacetic acid [periplasm] ⇌ Sodium [cytosol] + Phenylacetic acid [cytosol] | several | - | - | -
Phosphatidylethanolamine transport via ABC system (n-C12:0, periplasm) | ATP [cytosol] + H2O [cytosol] + Phosphatidylethanolamine (didodecanoyl, n-C12:0) [cytosol] → ADP [cytosol] + H+ [cytosol] + Phosphate [cytosol] + Phosphatidylethanolamine (didodecanoyl, n-C12:0) [periplasm] | several | - | WP_073325705.1 or WP_073327270.1 | -
Phosphatidylethanolamine transport via ABC system (n-C14:0, periplasm) | ATP [cytosol] + H2O [cytosol] + Phosphatidylethanolamine (ditetradecanoyl, n-C14:0) [cytosol] → ADP [cytosol] + H+ [cytosol] + Phosphate [cytosol] + Phosphatidylethanolamine (ditetradecanoyl, n-C14:0) [periplasm] | several | - | WP_073327270.1 | -
Phosphatidylethanolamine transport via ABC system (n-C14:1, periplasm) | ATP [cytosol] + H2O [cytosol] + Phosphatidylethanolamine (ditetradec-7-enoyl, n-C14:1) [cytosol] → ADP [cytosol] + H+ [cytosol] + Phosphate [cytosol] + Phosphatidylethanolamine (ditetradec-7-enoyl, n-C14:1) [periplasm] | several | - | WP_073327270.1 | -
Phosphatidylethanolamine transport via ABC system (n-C16:0, periplasm) | ATP [cytosol] + H2O [cytosol] + Phosphatidylethanolamine (dihexadecanoyl, n-C16:0) [cytosol] → ADP [cytosol] + H+ [cytosol] + Phosphate [cytosol] + Phosphatidylethanolamine (dihexadecanoyl, n-C16:0) [periplasm] | several | - | WP_073325705.1 or WP_073327270.1 | -
Phosphatidylethanolamine transport via ABC system (n-C16:1, periplasm) | ATP [cytosol] + H2O [cytosol] + Phosphatidylethanolamine (dihexadec-9enoyl, n-C16:1) [cytosol] → ADP [cytosol] + H+ [cytosol] + Phosphate [cytosol] + Phosphatidylethanolamine (dihexadec-9enoyl, n-C16:1) [periplasm] | several | - | WP_073325705.1 or WP_073327270.1 | -
Phosphatidylethanolamine transport via ABC system (n-C18:0, periplasm) | ATP [cytosol] + H2O [cytosol] + Phosphatidylethanolamine (dioctadecanoyl, n-C18:0) [cytosol] → ADP [cytosol] + H+ [cytosol] + Phosphate [cytosol] + Phosphatidylethanolamine (dioctadecanoyl, n-C18:0) [periplasm] | several | - | WP_073325705.1 or WP_073327270.1 | -
Phosphatidylethanolamine transport via ABC system (n-C18:1, periplasm) | ATP [cytosol] + H2O [cytosol] + Phosphatidylethanolamine (dioctadec-11-enoyl, n-C18:1) [cytosol] → ADP [cytosol] + H+ [cytosol] + Phosphate [cytosol] + Phosphatidylethanolamine (dioctadec-11-enoyl, n-C18:1) [periplasm] | several | - | WP_073325705.1 or WP_073327270.1 | -
Phosphatidylglycerol transport via ABC system (n-C12:0, periplasm) | ATP [cytosol] + H2O [cytosol] + Phosphatidylglycerol (didodecanoyl, n-C12:0) [cytosol] → ADP [cytosol] + H+ [cytosol] + Phosphate [cytosol] + Phosphatidylglycerol (didodecanoyl, n-C12:0) [periplasm] | several | - | WP_073327270.1 | -
Phosphatidylglycerol transport via ABC system (n-C14:0, periplasm) | ATP [cytosol] + H2O [cytosol] + Phosphatidylglycerol (ditetradecanoyl, n-C14:0) [cytosol] → ADP [cytosol] + H+ [cytosol] + Phosphate [cytosol] + Phosphatidylglycerol (ditetradecanoyl, n-C14:0) [periplasm] | several | - | WP_073327270.1 | -
Phosphatidylglycerol transport via ABC system (n-C14:1, periplasm) | ATP [cytosol] + H2O [cytosol] + Phosphatidylglycerol (ditetradec-7-enoyl, n-C14:1) [cytosol] → ADP [cytosol] + H+ [cytosol] + Phosphate [cytosol] + Phosphatidylglycerol (ditetradec-7-enoyl, n-C14:1) [periplasm] | several | - | WP_073327270.1 | -
Phosphatidylglycerol transport via ABC system (n-C16:0, periplasm) | ATP [cytosol] + H2O [cytosol] + Phosphatidylglycerol (dihexadecanoyl, n-C16:0) [cytosol] → ADP [cytosol] + H+ [cytosol] + Phosphate [cytosol] + Phosphatidylglycerol (dihexadecanoyl, n-C16:0) [periplasm] | several | - | WP_073327270.1 | -
Phosphatidylglycerol transport via ABC system (n-C16:1, periplasm) | ATP [cytosol] + H2O [cytosol] + Phosphatidylglycerol (dihexadec-9-enoyl, n-C16:1) [cytosol] → ADP [cytosol] + H+ [cytosol] + Phosphate [cytosol] + Phosphatidylglycerol (dihexadec-9-enoyl, n-C16:1) [periplasm] | several | - | WP_073327270.1 | -
Phosphatidylglycerol transport via ABC system (n-C18:0, periplasm) | ATP [cytosol] + H2O [cytosol] + Phosphatidylglycerol (dioctadecanoyl, n-C18:0) [cytosol] → ADP [cytosol] + H+ [cytosol] + Phosphate [cytosol] + Phosphatidylglycerol (dioctadecanoyl, n-C18:0) [periplasm] | several | - | WP_073327270.1 | -
Phosphatidylglycerol transport via ABC system (n-C18:1, periplasm) | ATP [cytosol] + H2O [cytosol] + Phosphatidylglycerol (dioctadec-11-enoyl, n-C18:1) [cytosol] → ADP [cytosol] + H+ [cytosol] + Phosphate [cytosol] + Phosphatidylglycerol (dioctadec-11-enoyl, n-C18:1) [periplasm] | several | - | WP_073327270.1 | -
Phosphatidylglycerophosphate transport via ABC system (n-C12:0, periplasm) | ATP [cytosol] + H2O [cytosol] + Phosphatidylglycerophosphate (didodecanoyl, n-C12:0) [cytosol] → ADP [cytosol] + H+ [cytosol] + Phosphate [cytosol] + Phosphatidylglycerophosphate (didodecanoyl, n-C12:0) [periplasm] | several | - | WP_073325705.1 or WP_073327270.1 | -
Phosphatidylglycerophosphate transport via ABC system (n-C14:0, periplasm) | ATP [cytosol] + H2O [cytosol] + Phosphatidylglycerophosphate (ditetradecanoyl, n-C14:0) [cytosol] → ADP [cytosol] + H+ [cytosol] + Phosphate [cytosol] + Phosphatidylglycerophosphate (ditetradecanoyl, n-C14:0) [periplasm] | several | - | WP_073327270.1 | -
Phosphatidylglycerophosphate transport via ABC system (n-C14:1, periplasm) | ATP [cytosol] + H2O [cytosol] + Phosphatidylglycerophosphate (ditetradec-7-enoyl, n-C14:1) [cytosol] → ADP [cytosol] + H+ [cytosol] + Phosphate [cytosol] + Phosphatidylglycerophosphate (ditetradec-7-enoyl, n-C14:1) [periplasm] | several | - | WP_073327270.1 | -
Phosphatidylglycerophosphate transport via ABC system (n-C16:0, periplasm) | ATP [cytosol] + H2O [cytosol] + Phosphatidylglycerophosphate (dihexadecanoyl, n-C16:0) [cytosol] → ADP [cytosol] + H+ [cytosol] + Phosphate [cytosol] + Phosphatidylglycerophosphate (dihexadecanoyl, n-C16:0) [periplasm] | several | - | WP_073325705.1 or WP_073327270.1 | -
Phosphatidylglycerophosphate transport via ABC system (n-C16:1, periplasm) | ATP [cytosol] + H2O [cytosol] + Phosphatidylglycerophosphate (dihexadec-9-enoyl, n-C16:1) [cytosol] → ADP [cytosol] + H+ [cytosol] + Phosphate [cytosol] + Phosphatidylglycerophosphate (dihexadec-9-enoyl, n-C16:1) [periplasm] | several | - | WP_073325705.1 or WP_073327270.1 | -
Phosphatidylglycerophosphate transport via ABC system (n-C18:0, periplasm) | ATP [cytosol] + H2O [cytosol] + Phosphatidylglycerophosphate (dioctadecanoyl, n-C18:0) [cytosol] → ADP [cytosol] + H+ [cytosol] + Phosphate [cytosol] + Phosphatidylglycerophosphate (dioctadecanoyl, n-C18:0) [periplasm] | several | - | WP_073325705.1 or WP_073327270.1 | -
Phosphatidylglycerophosphate transport via ABC system (n-C18:1, periplasm) | ATP [cytosol] + H2O [cytosol] + Phosphatidylglycerophosphate (dioctadec-11-enoyl, n-C18:1) [cytosol] → ADP [cytosol] + H+ [cytosol] + Phosphate [cytosol] + Phosphatidylglycerophosphate (dioctadec-11-enoyl, n-C18:1) [periplasm] | several | - | WP_073325705.1 or WP_073327270.1 | -
H+/Propionate symporter (periplasm) | H+ [periplasm] + Propionate (n-C3:0) [periplasm] → H+ [cytosol] + Propionate (n-C3:0) [cytosol] | several | - | - | -
L-proline transport via ABC system (periplasm) | ATP [cytosol] + H2O [cytosol] + L-Proline [periplasm] → ADP [cytosol] + H+ [cytosol] + Phosphate [cytosol] + L-Proline [cytosol] | several | - | (WP_073326291.1 and WP_073326292.1 and WP_073326529.1) or (WP_073326792.1 and WP_073326793.1 and WP_073326794.1 and WP_073326795.1) or (WP_073325811.1 and WP_073325813.1 and WP_073325815.1 and WP_073325819.1 and WP_083600982.1) | -
L-proline reversible transport via proton symport (periplasm) | H+ [periplasm] + L-Proline [periplasm] ⇌ H+ [cytosol] + L-Proline [cytosol] | several | - | - | -
L-Prolinylglycine (Pro-Gly) transport via ABC system (periplasm) | ATP [cytosol] + H2O [cytosol] + L-Prolinylglycine [periplasm] → ADP [cytosol] + H+ [cytosol] + Phosphate [cytosol] + L-Prolinylglycine [cytosol] | several | - | WP_073327340.1 and WP_073327343.1 and WP_073327351.1 and WP_073327354.1 and WP_073327360.1 | -
Putrescine transport via ABC system (periplasm) | ATP [cytosol] + H2O [cytosol] + Putrescine [periplasm] → ADP [cytosol] + H+ [cytosol] + Phosphate [cytosol] + Putrescine [cytosol] | several | 3.6.3.31 | WP_073333168.1 or (WP_073333159.1 and WP_073333168.1 and WP_083601422.1 and WP_083601423.1) | -
Pyruvate reversible transport via proton symport (periplasm) | H+ [periplasm] + Pyruvate [periplasm] ⇌ H+ [cytosol] + Pyruvate [cytosol] | several | - | - | -
D-ribose transport via ABC system (periplasm) | ATP [cytosol] + H2O [cytosol] + D-Ribose [periplasm] → ADP [cytosol] + H+ [cytosol] + Phosphate [cytosol] + D-Ribose [cytosol] | several | 3.6.3.17 | WP_073326469.1 | -
Salmochelin S4 transport via ABC system periplasm | ATP [cytosol] + H2O [cytosol] + Salmochelin-S4 [cytosol] → ADP [cytosol] + H+ [cytosol] + Phosphate [cytosol] + Salmochelin-S4 [periplasm] | several | - | WP_073325703.1 | -
L-serine reversible transport via proton symport (periplasm) | H+ [periplasm] + L-Serine [periplasm] ⇌ H+ [cytosol] + L-Serine [cytosol] | several | - | - | -
Spermidine transport via ABC system (periplasm) | ATP [cytosol] + H2O [cytosol] + Spermidine [periplasm] → ADP [cytosol] + H+ [cytosol] + Phosphate [cytosol] + Spermidine [cytosol] | several | 3.6.3.31 | WP_073333159.1 and WP_073333168.1 and WP_083601422.1 and WP_083601423.1 | -
Sulfoacetate transport via ABC system (periplasm) | ATP [cytosol] + H2O [cytosol] + Sulfoacetate [periplasm] → ADP [cytosol] + H+ [cytosol] + Phosphate [cytosol] + Sulfoacetate [cytosol] | several | - | - | -
Taurine transport via ABC system (periplasm) | ATP [cytosol] + H2O [cytosol] + Taurine [periplasm] → ADP [cytosol] + H+ [cytosol] + Phosphate [cytosol] + Taurine [cytosol] | several | 3.6.3.36 | - | -
Toluene transport via diffusion | Toluene [periplasm] ⇌ Toluene [cytosol] | several | - | - | -
UHBZ1t LPAREN pp RPAREN | H+ [periplasm] + 4-Hydroxybenzoate [periplasm] ⇌ 4-Hydroxybenzoate [cytosol] + H+ [cytosol] | several | - | - | -
Uridine transport in via proton symport (periplasm) | H+ [periplasm] + Uridine [periplasm] ⇌ H+ [cytosol] + Uridine [cytosol] | several | - | - | -
L-valine transport via ABC system (periplasm) | ATP [cytosol] + H2O [cytosol] + L-Valine [periplasm] → ADP [cytosol] + H+ [cytosol] + Phosphate [cytosol] + L-Valine [cytosol] | several | - | WP_073326792.1 and WP_073326793.1 and WP_073326794.1 and WP_073326795.1 | -
Vanillinproton symport transport | H+ [periplasm] + Vanillin [periplasm] ⇌ H+ [cytosol] + Vanillin [cytosol] | several | - | - | -
L-arginine transport via ABC system (periplasm) | ATP [cytosol] + H2O [cytosol] + L-Arginine [periplasm] → ADP [cytosol] + L-Arginine [cytosol] + H+ [cytosol] + Phosphate [cytosol] | several | 3.6.3.21 | WP_073326792.1 and WP_073326793.1 and WP_073326794.1 and WP_073326795.1 | -
L-arginine transport out via proton antiport (cytoplasm to periplasm) | L-Arginine [cytosol] + H+ [periplasm] → H+ [cytosol] + L-Arginine [periplasm] | several | - | WP_073326295.1 | -
Indole transport via proton symport, irreversible (periplasm) | H+ [cytosol] + Indole [cytosol] → H+ [periplasm] + Indole [periplasm] | several | - | WP_073327044.1 | -
Indole transport via proton symport, reversible (periplasm) | H+ [periplasm] + Indole [periplasm] ⇌ H+ [cytosol] + Indole [cytosol] | several | - | - | -
L-threonine efflux transport via proton antiport (periplasm) | L-Threonine [cytosol] + H+ [periplasm] → H+ [cytosol] + L-Threonine [periplasm] | several | - | WP_073327605.1 | -
L-threonine reversible transport via proton symport (periplasm) | H+ [periplasm] + L-Threonine [periplasm] ⇌ H+ [cytosol] + L-Threonine [cytosol] | several | - | - | -

Genes: WP_073326496.1, WP_073325720.1, WP_073326462.1, WP_073326464.1, WP_073334289.1, WP_083601366.1, WP_073330696.1, WP_073327340.1, WP_073327343.1, WP_073327351.1, WP_073327354.1, WP_073327360.1, WP_073326792.1, WP_073326793.1, WP_073326794.1, WP_073326795.1, WP_073326295.1, WP_073327375.1, WP_073327380.1, WP_073327794.1, WP_083601242.1, WP_073330748.1, WP_073334181.1, WP_083601378.1, WP_073325841.1, WP_073325703.1, WP_073329394.1, WP_073327092.1, WP_073334081.1, WP_073334084.1, WP_073334086.1, WP_073334089.1, WP_073332189.1, WP_073331675.1, WP_073331678.1, WP_073331947.1, WP_073334152.1, WP_073326291.1, WP_073326292.1, WP_073326529.1, WP_073326448.1, WP_073326558.1, WP_073330690.1, WP_073333025.1, WP_073327847.1, WP_073327044.1, WP_073327270.1, WP_073325811.1, WP_073325813.1, WP_073325815.1, WP_073325819.1, WP_083600982.1, WP_073329425.1, WP_073333978.1, WP_073325705.1, WP_073333168.1, WP_073333159.1, WP_083601422.1, WP_083601423.1, WP_073326469.1, WP_073327605.1

Subsystem: Transport, Inner Membrane